Organism: Aquilegia oxysepala
Source: MapMan bin assignment (PLAZA 5.0)

Factor (2):
Aqoxy1G04163, Aqoxy2G03899

Kinase (1):
Aqoxy7G04057_Aqoxy7G04058

Factor (3):
Aqoxy7G00963 Aqoxy1G03333 Aqoxy5G03387

MapMan bin: External stimuli response > pathogen > effector-triggered immunity (ETI) network > RIN4-RPM1 immune signalling
Identifier: 26.9.2.2
Parent bin: External stimuli response > pathogen > effector-triggered immunity (ETI) network
Child terms with annotated genes: External stimuli response > pathogen > effector-triggered immunity (ETI) network > RIN4-RPM1 immune signalling > RPM1-interacting factor (RIN4) (2); External stimuli response > pathogen > effector-triggered immunity (ETI) network > RIN4-RPM1 immune signalling > RIN4-protein kinase (RIPK) (1); External stimuli response > pathogen > effector-triggered immunity (ETI) network > RIN4-RPM1 immune signalling > RIN4-regulatory factor (GCN4) (3)
